# Folate biosynthesis - Streptomyces griseoincarnatus
KEGG pathway sgro00790
Organism: Streptomyces griseoincarnatus (Prokaryotes > Bacteria > Actinomycetota > Streptomyces)
Genes are placed on KEGG's reference pathway by orthology. The organism may not use every step.
Class: Metabolism > Metabolism of cofactors and vitamins

Tetrahydrofolate biosynthesis, GTP => THF (module M00126, partly present)
1) GTP => Formamidopyrimidine nucleoside triphosphate. GTP + H2O <=> Formamidopyrimidine nucleoside triphosphate (R00428, EC 3.5.4.16). Catalysed by GTP cyclohydrolase IA: folE (UBV09_18605).
2) Formamidopyrimidine nucleoside triphosphate => 2,5-Diaminopyrimidine nucleoside triphosphate. Formamidopyrimidine nucleoside triphosphate + H2O <=> 2,5-Diaminopyrimidine nucleoside triphosphate + Formate (R05046, EC 3.5.4.16). Catalysed by GTP cyclohydrolase IA: folE.
3) 2,5-Diaminopyrimidine nucleoside triphosphate <=> 2,5-Diamino-6-(5'-triphosphoryl-3',4'-trihydroxy-2'-oxopentyl)-amino-4-oxopyrimidine (R05048, EC 3.5.4.16). Catalysed by GTP cyclohydrolase IA: folE.
4) 2,5-Diamino-6-(5'-triphosphoryl-3',4'-trihydroxy-2'-oxopentyl)-amino-4-oxopyrimidine => 7,8-Dihydroneopterin 3'-triphosphate. 7,8-Dihydroneopterin 3'-triphosphate + H2O <=> 2,5-Diamino-6-(5'-triphosphoryl-3',4'-trihydroxy-2'-oxopentyl)-amino-4-oxopyrimidine (R04639, EC 3.5.4.16). Catalysed by GTP cyclohydrolase IA: folE.
5) 7,8-Dihydroneopterin 3'-triphosphate => Dihydroneopterin phosphate. Reaction R04638. No gene is listed for this step.
6) Dihydroneopterin phosphate => 7,8-Dihydroneopterin. Reaction R04621. No gene is listed for this step.
  Alternative to steps 5-6: 7,8-Dihydroneopterin 3'-triphosphate => 7,8-Dihydroneopterin. 7,8-Dihydroneopterin 3'-triphosphate + 3 H2O <=> 7,8-Dihydroneopterin + 3 Orthophosphate (R04620, EC 3.1.3.1). Catalysed by alkaline phosphatase D: UBV09_02535, UBV09_04665, UBV09_08655, UBV09_09605.
7) 7,8-Dihydroneopterin => 6-(Hydroxymethyl)-7,8-dihydropterin. 7,8-Dihydroneopterin <=> Glycolaldehyde + 6-(Hydroxymethyl)-7,8-dihydropterin (R03504, EC 4.1.2.25). Catalysed by 7,8-dihydroneopterin aldolase/epimerase/oxygenase: folB (UBV09_18620).
8) 6-(Hydroxymethyl)-7,8-dihydropterin => 6-Hydroxymethyl-7,8-dihydropterin diphosphate. ATP + 6-(Hydroxymethyl)-7,8-dihydropterin <=> AMP + 6-Hydroxymethyl-7,8-dihydropterin diphosphate (R03503, EC 2.7.6.3). Catalysed by 2-amino-4-hydroxy-6-hydroxymethyldihydropteridine diphosphokinase: folK (UBV09_18615).
9) From the product of step 7: 6-(Hydroxymethyl)-7,8-dihydropterin => Dihydropteroate. 6-(Hydroxymethyl)-7,8-dihydropterin + 4-Aminobenzoate <=> Dihydropteroate + H2O (R03066, EC 2.5.1.15). Catalysed by dihydropteroate synthase: folP (UBV09_18630), folP (UBV09_22210).
10) From the product of step 8: 6-Hydroxymethyl-7,8-dihydropterin diphosphate => Dihydropteroate. 6-Hydroxymethyl-7,8-dihydropterin diphosphate + 4-Aminobenzoate <=> Diphosphate + Dihydropteroate (R03067, EC 2.5.1.15). Catalysed by dihydropteroate synthase: folP.
11) Dihydropteroate => Dihydrofolate. ATP + Dihydropteroate + L-Glutamate <=> ADP + Orthophosphate + Dihydrofolate (R02237, EC 6.3.2.12, 6.3.2.17). Catalysed by dihydrofolate synthase / folylpolyglutamate synthase: UBV09_11365.
12) Dihydrofolate <=> Tetrahydrofolate. Reaction R00936 or R00939. No gene is listed for this step.

Molybdenum cofactor biosynthesis, GTP => molybdenum cofactor (module M00880, partly present)
1) GTP => (8S)-3',8-Cyclo-7,8-dihydroguanosine 5'-triphosphate. GTP + S-Adenosyl-L-methionine + Reduced acceptor <=> (8S)-3',8-Cyclo-7,8-dihydroguanosine 5'-triphosphate + 5'-Deoxyadenosine + L-Methionine + Acceptor (R09394, EC 4.1.99.22). Catalysed by GTP 3',8-cyclase: moaA (UBV09_07370).
2) (8S)-3',8-Cyclo-7,8-dihydroguanosine 5'-triphosphate => Precursor Z. (8S)-3',8-Cyclo-7,8-dihydroguanosine 5'-triphosphate + H2O <=> Precursor Z + Diphosphate (R11372, EC 4.6.1.17). Catalysed by cyclic pyranopterin monophosphate synthase: moaC (UBV09_14150).
3) Precursor Z => Molybdopterin. Precursor Z + 2 Thiocarboxy-[sulfur-carrier protein] <=> Molybdopterin + 2 Sulfur-carrier protein (R09395, EC 2.8.1.12). Catalysed by molybdopterin synthase catalytic subunit: UBV09_22525.
4) Molybdopterin => Adenylated molybdopterin. Reaction R09726. No gene is listed for this step.
5) Adenylated molybdopterin => Molybdoenzyme molybdenum cofactor. Adenylated molybdopterin + Molybdate <=> Molybdoenzyme molybdenum cofactor + AMP + H2O (R09735, EC 2.10.1.1). Catalysed by molybdopterin molybdotransferase: glp (UBV09_14155), UBV09_17155.

Further reactions
  GTP => 2,5-Diamino-6-(5-phospho-D-ribosylamino)pyrimidin-4(3H)-one. GTP + 4 H2O <=> Formate + 2,5-Diamino-6-(5-phospho-D-ribosylamino)pyrimidin-4(3H)-one + 2 Orthophosphate (R00425, EC 3.5.4.25). Catalysed by GTP cyclohydrolase II: ribA (UBV09_29255); 3,4-dihydroxy 2-butanone 4-phosphate synthase / GTP cyclohydrolase II: UBV09_05450.
  7,8-Dihydroneopterin => 7,8-Dihydroxanthopterin. 7,8-Dihydroneopterin + Oxygen <=> 7,8-Dihydroxanthopterin + Formate + Glycolaldehyde (R11037, EC 1.13.11.81). Catalysed by 7,8-dihydroneopterin aldolase/epimerase/oxygenase: folB.
  7,8-Dihydroneopterin <=> 7,8-Dihydromonapterin (R11073, EC 5.1.99.8). Catalysed by 7,8-dihydroneopterin aldolase/epimerase/oxygenase: folB.
  Tetrahydrofolate <=> THF-L-glutamate. ATP + Tetrahydrofolate + L-Glutamate <=> ADP + Orthophosphate + THF-L-glutamate (R00942, EC 6.3.2.17). Catalysed by dihydrofolate synthase / folylpolyglutamate synthase: UBV09_11365.
  4a-Hydroxytetrahydrobiopterin => Dihydrobiopterin. 4a-Hydroxytetrahydrobiopterin <=> Dihydrobiopterin + H2O (R04734, EC 4.2.1.96). Catalysed by 4a-hydroxytetrahydrobiopterin dehydratase: UBV09_28655.
  Chorismate => 4-Amino-4-deoxychorismate. Chorismate + L-Glutamine <=> 4-Amino-4-deoxychorismate + L-Glutamate (R01716, EC 2.6.1.85). Catalysed by para-aminobenzoate synthetase component II: UBV09_16995; para-aminobenzoate synthetase component I: UBV09_05955.
  THF-polyglutamate <=> THF-polyglutamate. ATP + THF-polyglutamate(n) + L-Glutamate <=> ADP + Orthophosphate + THF-polyglutamate(n+1) (R04241, EC 6.3.2.17). Catalysed by dihydrofolate synthase / folylpolyglutamate synthase: UBV09_11365.
